# Vascular smooth muscle contraction - Phaethon lepturus (White-tailed tropicbird)
KEGG pathway plet04270
Organism: Phaethon lepturus (White-tailed tropicbird) (Eukaryotes > Animals > Birds > other Neoaves)
Projected from a reference pathway through KEGG orthologs, so not all of it need apply to this organism.
Class: Organismal Systems > Circulatory system

The vascular smooth muscle cell (VSMC) is a highly specialized cell whose principal function is contraction. On contraction, VSMCs shorten, thereby decreasing the diameter of a blood vessel to regulate the blood flow and pressure. The principal mechanisms that regulate the contractile state of VSMCs are changes in cytosolic Ca2+ concentration ([Ca2+]c). In response to vasoconstrictor stimuli, Ca2+ is mobilized from intracellular stores and/or the extracellular space to increase [Ca2+]c in VSMCs. The increase in [Ca2+]c, in turn, activates the Ca2+-CaM-MLCK pathway and stimulates MLC20 phosphorylation, leading to myosin-actin interactions and, hence, the development of contractile force. The sensitivity of contractile myofilaments or MLC20 phosphorylation to Ca2+ can be secondarily modulated by other signaling pathways. During receptor stimulation, the contractile force is greatly enhanced by the inhibition of myosin phosphatase. Rho/Rho kinase, PKC, and arachidonic acid have been proposed to play a pivotal role in this enhancement. The signaling events that mediate relaxation include the removal of a contractile agonist (passive relaxation) and activation of cyclic nucleotide-dependent signaling pathways in the continued presence of a contractile agonist (active relaxation). Active relaxation occurs through the inhibition of both Ca2+ mobilization and myofilament Ca2+ sensitivity in VSMCs.

Interactions and regulation (reference wiring, genes placed by orthology):
- Calcium cation activates CALML4 group (CALML4, CALM2, 104615665 [CALM], 104622393 [CALM]).
- CALML4 group activates MYLK4/MYLK3/104621269 [MYLK].
- MYLK4/MYLK3/104621269 [MYLK] activates MYL9 by phosphorylation.
- AGT activates AGTR1.
- AGTR1 activates GNA11/104625284 [GNAQ]/104621898 [GNAQ] and GNA12/GNA13.
- GNA11/104625284 [GNAQ]/104621898 [GNAQ] activates PLA2G1B group (PLA2G1B, PLA2G12A, PLA2G10, PLA2G12B, PLA2G4A, PLA2G4F, PLA2G4B, PLA2G6, 104620655 [PLA2G], 104621684 [PLA2G], 104621685 [PLA2G], 104621688 [PLA2G], 104623771 [PLA2G4], 104623772 [PLA2G4], 104625099 [PLA2G4], 104625100 [PLA2G4], 104620980 [PLA2G4], 104620981 [PLA2G4], 104620982 [PLA2G4]) and PLCB4/PLCB1/PLCB2.
- PLA2G1B group activates Arachidonate.
- PLCB4/PLCB1/PLCB2 activates D-myo-Inositol 1,4,5-trisphosphate and Diacylglycerol.
- D-myo-Inositol 1,4,5-trisphosphate activates ITPR1/104628694 [ITPR3].
- Diacylglycerol activates PRKCD group (PRKCD, PRKCE, PRKCH, 104621330 [PRKCA], 104617780 [PRKCQ]).
- PRKCD group activates BRAF/RAF1.
- BRAF/RAF1 activates MAP2K2/104615077 [MAP2K1] by phosphorylation.
- MAP2K2/104615077 [MAP2K1] activates MAPK1 by phosphorylation.
- MAPK1 activates CALD1 by phosphorylation.
- GNA12/GNA13 activates AVPR1B and ARHGEF12/ARHGEF11.
- AVPR1B activates GNA11/104625284 [GNAQ]/104621898 [GNAQ].
- ARHGEF12/ARHGEF11 activates RHOA.
- RHOA activates ROCK1.
- ROCK1 inhibits PPP1CB group (PPP1CB, PPP1R12A, 104627645 [PPP1C], 104615600 [PPP1C], 104620281 [PPP1R12B]).
- PPP1CB group inhibits MYL9 by dephosphorylation.
- L-Noradrenaline activates ADRA1A/ADRA1B/104615456 [ADRA1D].
- ADRA1A/ADRA1B/104615456 [ADRA1D] activates GNA11/104625284 [GNAQ]/104621898 [GNAQ] and GNA12/GNA13.
- 20-HETE inhibits KCNU1 group (KCNU1, KCNMB1, KCNMB2, KCNMB4).
- The complex of MYL9 + MYH10/MYH9/MYH11 binds 104614686 [ACTA2].
- 104628719 [EDN1]/104621823 [EDN2] activates EDNRA.
- EDNRA activates GNA11/104625284 [GNAQ]/104621898 [GNAQ] and GNA12/GNA13.
- Adenosine activates 104627646 [ADORA2A]/104616106 [ADORA2B].
- 104619673 [CALC] activates CALCRL/RAMP1/RAMP3.
- 14,15-EET/11,12-EET/8,9-EET activates KCNU1 group.
- ADCY5 group (ADCY5, ADCY7, ADCY8, ADCY9, 104617889 [ADCY2]) activates 3',5'-Cyclic AMP.
- 3',5'-Cyclic AMP activates 104618045 [PKA].
- 104618045 [PKA] activates KCNU1 group.
- 104618045 [PKA] inhibits MYLK4/MYLK3/104621269 [MYLK] and ITPR1/104628694 [ITPR3].
- The complex of MYH10/MYH9/MYH11 + MYL9 dissociates from 104614686 [ACTA2].
- NPPC/104624785 [NPPC] activates 104616791 [NPR2].
- Nitric oxide activates GUCY1A1/GUCY1B1/104627983 [GUCY1B].
- GUCY1A1/GUCY1B1/104627983 [GUCY1B] activates 3',5'-Cyclic GMP.
- IRAG1 inhibits ITPR1/104628694 [ITPR3].

Genes:
- ADRA1A (104617061): alpha-1A adrenergic receptor [K04135]
- ADRA1B (104624806): alpha-1B adrenergic receptor [K04136]
- 104615456: alpha-1D adrenergic receptor-like [K04137]
- AGT (104619848): angiotensinogen [K09821]
- AGTR1 (104622670): type-1 angiotensin II receptor [K04166]
- 104628719: endothelin-1-like [K16366]
- 104621823: endothelin-2-like [K16367]
- EDNRA (104626528): endothelin-1 receptor [K04197]
- AVPR1B (104625947): vasopressin V1b receptor [K04227]
- 104625284: LOW QUALITY PROTEIN: guanine nucleotide-binding protein G(q) subunit alpha-like [K04634]
- 104621898: guanine nucleotide-binding protein G(q) subunit alpha [K04634]
- GNA11 (104615213): guanine nucleotide-binding protein subunit alpha-11 isoform X1 [K04635]
- 104620655: group 10 secretory phospholipase A2-like [K01047; EC 3.1.1.4]
- PLA2G1B (104627326): phospholipase A2 [K01047; EC 3.1.1.4]
- 104621684: phospholipase A2, membrane associated-like [K01047; EC 3.1.1.4]
- 104621685: basic phospholipase A2 F16-like [K01047; EC 3.1.1.4]
- 104621688: acidic phospholipase A2-like [K01047; EC 3.1.1.4]
- PLA2G12A (104613801): group XIIA secretory phospholipase A2 [K01047; EC 3.1.1.4]
- PLA2G10 (104615544): group 10 secretory phospholipase A2 [K01047; EC 3.1.1.4]
- PLA2G12B (104619822): group XIIB secretory phospholipase A2-like protein [K01047; EC 3.1.1.4]
- 104623771: cytosolic phospholipase A2 epsilon-like [K16342; EC 3.1.1.4]
- 104623772: cytosolic phospholipase A2 epsilon-like [K16342; EC 3.1.1.4]
- 104625099: cytosolic phospholipase A2 epsilon-like [K16342; EC 3.1.1.4]
- 104625100: cytosolic phospholipase A2 epsilon-like [K16342; EC 3.1.1.4]
- PLA2G4A (104617436): cytosolic phospholipase A2 [K16342; EC 3.1.1.4]
- 104620980: cytosolic phospholipase A2 epsilon-like [K16342; EC 3.1.1.4]
- 104620981: cytosolic phospholipase A2 epsilon-like [K16342; EC 3.1.1.4]
- 104620982: cytosolic phospholipase A2 epsilon-like [K16342; EC 3.1.1.4]
- PLA2G4F (104620983): cytosolic phospholipase A2 zeta [K16342; EC 3.1.1.4]
- PLA2G4B (104621275): cytosolic phospholipase A2 beta [K16342; EC 3.1.1.4]
- PLA2G6 (104621375): 85/88 kDa calcium-independent phospholipase A2 [K16343; EC 3.1.1.4]
- KCNU1 (104624056): potassium channel subfamily U member 1 [K05274]
- KCNMB1 (104617458): calcium-activated potassium channel subunit beta-1 [K04937]
- KCNMB2 (104624252): calcium-activated potassium channel subunit beta-2 isoform X1 [K04938]
- KCNMB4 (104622330): calcium-activated potassium channel subunit beta-4 [K04941]
- 104620166: voltage-dependent L-type calcium channel subunit alpha-1C [K04850]
- CACNA1D (104621806): voltage-dependent L-type calcium channel subunit alpha-1D [K04851]
- CACNA1S (104621942): voltage-dependent L-type calcium channel subunit alpha-1S isoform X1 [K04857]
- CALML4 (104613993): calmodulin-like protein 4 [K02183]
- CALM2 (104626389): calmodulin [K02183]
- 104615665: LOW QUALITY PROTEIN: calmodulin-A-like [K02183]
- 104622393: LOW QUALITY PROTEIN: calmodulin, striated muscle-like [K02183]
- MYLK4 (104624388): myosin light chain kinase family member 4 [K00907; EC 2.7.11.18]
- MYLK3 (104622613): myosin light chain kinase 3 [K00907; EC 2.7.11.18]
- 104621269: myosin light chain kinase, smooth muscle-like [K00907; EC 2.7.11.18]
- MYL9 (104617296): myosin regulatory light polypeptide 9 isoform X1 [K12755]
- MYH10 (104624281): myosin-10 isoform X1 [K10352]
- MYH9 (104622763): myosin-9 [K10352]
- MYH11 (104619496): LOW QUALITY PROTEIN: myosin-11 [K10352]
- PLCB4 (104617236): 1-phosphatidylinositol 4,5-bisphosphate phosphodiesterase beta-4 isoform X1 [K05858; EC 3.1.4.11]
- PLCB1 (104622838): 1-phosphatidylinositol 4,5-bisphosphate phosphodiesterase beta-1 [K05858; EC 3.1.4.11]
- PLCB2 (104628734): 1-phosphatidylinositol 4,5-bisphosphate phosphodiesterase beta-2 [K05858; EC 3.1.4.11]
- ITPR1 (104619233): inositol 1,4,5-trisphosphate receptor type 1 [K04958]
- 104628694: LOW QUALITY PROTEIN: inositol 1,4,5-trisphosphate receptor type 3-like [K04960]
- 104621330: protein kinase C alpha type [K02677; EC 2.7.11.13]
- PRKCD (104626476): protein kinase C delta type [K06068; EC 2.7.11.13]
- PRKCE (104628209): protein kinase C epsilon type [K18050; EC 2.7.11.13]
- PRKCH (104618147): protein kinase C eta type [K18051; EC 2.7.11.13]
- 104617780: protein kinase C theta type-like [K18052; EC 2.7.11.13]
- BRAF (104625045): serine/threonine-protein kinase B-raf [K04365; EC 2.7.11.1]
- RAF1 (104627321): RAF proto-oncogene serine/threonine-protein kinase isoform X1 [K04366; EC 2.7.11.1]
- 104615077: dual specificity mitogen-activated protein kinase kinase 1 [K04368; EC 2.7.12.2]
- MAP2K2 (104625875): dual specificity mitogen-activated protein kinase kinase 2 [K04369; EC 2.7.12.2]
- MAPK1 (104626425): mitogen-activated protein kinase 1 [K04371; EC 2.7.11.24]
- CALD1 (104619207): caldesmon [K12327]
- 104614686: actin, aortic smooth muscle isoform X1 [K12313]
- 104627645: serine/threonine-protein phosphatase PP1-alpha catalytic subunit [K06269; EC 3.1.3.16]
- PPP1CB (104628260): serine/threonine-protein phosphatase PP1-beta catalytic subunit isoform X1 [K06269; EC 3.1.3.16]
- 104615600: LOW QUALITY PROTEIN: serine/threonine-protein phosphatase PP1-gamma catalytic subunit-like [K06269; EC 3.1.3.16]
- PPP1R12A (104622247): protein phosphatase 1 regulatory subunit 12A [K06270]
- 104620281: protein phosphatase 1 regulatory subunit 12B-like [K12329]
- GNA12 (104623881): LOW QUALITY PROTEIN: guanine nucleotide-binding protein subunit alpha-12 [K04346]
- GNA13 (104619761): guanine nucleotide-binding protein subunit alpha-13 [K04639]
- ARHGEF12 (104620516): rho guanine nucleotide exchange factor 12 [K07532]
- ARHGEF11 (104626930): rho guanine nucleotide exchange factor 11 [K12331]
- RHOA (104626654): transforming protein RhoA [K04513]
- ROCK1 (104625719): rho-associated protein kinase 1 [K04514; EC 2.7.11.39]
- 104627646: adenosine receptor A2a-like [K04266]
- 104616106: adenosine receptor A2b [K04267]
- 104619673: calcitonin isoform X1 [K12332]
- CALCRL (104621897): calcitonin gene-related peptide type 1 receptor [K04577]
- RAMP1 (104624354): receptor activity-modifying protein 1 [K08447]
- RAMP3 (104615405): receptor activity-modifying protein 3 [K08449]
- 104617889: adenylate cyclase type 2-like [K08042; EC 4.6.1.1]
- ADCY5 (104625212): adenylate cyclase type 5 [K08045; EC 4.6.1.1]
- ADCY7 (104617349): adenylate cyclase type 7 [K08047; EC 4.6.1.1]
- ADCY8 (104619139): adenylate cyclase type 8 [K08048; EC 4.6.1.1]
- ADCY9 (104620463): LOW QUALITY PROTEIN: adenylate cyclase type 9 [K08049; EC 4.6.1.1]
- 104618045: cAMP-dependent protein kinase catalytic subunit beta [K04345; EC 2.7.11.11]
- 104616072: natriuretic peptides A [K12334]
- NPPC (104614174): C-type natriuretic peptide [K12336]
- 104624785: C-type natriuretic peptide 2-like [K12336]
- 104616791: atrial natriuretic peptide receptor 1-like [K12324; EC 4.6.1.2]
- IRAG1 (104625740): protein MRVI1 [K12337]
- GUCY1A1 (104621963): guanylate cyclase soluble subunit alpha-3 [K12318; EC 4.6.1.2]
- GUCY1B1 (104620502): guanylate cyclase soluble subunit beta-1 isoform X1 [K12319; EC 4.6.1.2]
- 104627983: guanylate cyclase soluble subunit beta-2-like [K12319; EC 4.6.1.2]

Compounds on the reference map, across all species:
Calcium cation; Diacylglycerol; Adenosine; Arachidonate; Potassium cation; Nitric oxide; L-Noradrenaline; 3',5'-Cyclic AMP; 3',5'-Cyclic GMP; D-myo-Inositol 1,4,5-trisphosphate; Prostaglandin I2; 20-HETE; 5,6-EET; 8,9-EET; 11,12-EET; 14,15-EET

Related pathways:
- Arachidonic acid metabolism; Calcium signaling pathway
